AMP biosynthesis via salvage pathway in Oceanisphaera psychrotolerans

Class: Purine metabolism. Proteins placed by automatic annotation (unreviewed entries).

Sub-pathway: AMP from ADP
Step 1 of 1: adenylate kinase (EC 2.7.4.3). Genes: adk (BFR47_15875, A0A1J4QBT3)
  AMP + ATP = 2 ADP [RHEA:12973]

Sub-pathway: AMP from adenine
Step 1 of 1: adenine phosphoribosyltransferase (EC 2.4.2.7). Genes: apt (BFR47_06350, A0A1J4QBP3)
  AMP + diphosphate = 5-phospho-alpha-D-ribose 1-diphosphate + adenine [RHEA:16609]
